RNA processing > pre-mRNA splicing
Lonicera japonica, MapMan bin assignment (PLAZA 5.0)

Identifier: 16.2
Parent bin: RNA processing
Child terms with annotated genes: RNA processing > pre-mRNA splicing > U2-type-intron-specific major spliceosome (60); RNA processing > pre-mRNA splicing > U1/U2/U4/U5-associated Sm accessory ribonucleoprotein complex (6); RNA processing > pre-mRNA splicing > U6-associated LSm accessory ribonucleoprotein complex (1); RNA processing > pre-mRNA splicing > U12-type-intron-specific minor spliceosome (8); RNA processing > pre-mRNA splicing > spliceosome-associated non-snRNP MOS4-associated complex (MAC) (19); RNA processing > pre-mRNA splicing > spliceosome-associated non-snRNP factor activities (31); RNA processing > pre-mRNA splicing > spliceosome assembly and disassembly (26); RNA processing > pre-mRNA splicing > intron-lariat-RNA degrading (1)

RNA processing > pre-mRNA splicing > U2-type-intron-specific major spliceosome (60):
Lj3A1004G90, Lj1A929G70, Lj2C287G3, Lj5A46T60, Lj2P843T9, Lj3P537T27, Lj5C284T7, Lj9C259G5, Lj1P977T30, Lj1C73G6, Lj1A220T23, Lj8P113T26, Lj1C1015T5, Lj3A810T51, Lj3C990G15, Lj5C228T13, Lj6P177T10, Lj9A518T89, Lj2C282T7, Lj9A489T67, Lj5C334T8, Lj2C286T5, Lj9A337T45, Lj3A848T57, Lj1A1151T81,
Lj4C75G10, Lj6P617T46, Lj1C1182G13, Lj5A336T44, Lj7A736G82, Lj3P547T47, Lj2C449T7, Lj2A862T14, Lj4C198T4, Lj2P223T20, Lj2A957G10, Lj9A443G57, Lj4A34T49, Lj8A91T61, Lj1A1162G46, Lj4A622T17, Lju1295A4T31, Lj6C229G10, Lj4A199T81, Lj2A1143T49, Lj1C579T11, Lj6A805G39, Lj2A261T37, Lj5P601T23, Lj1A23T83,
Lj2P1184T34, Lj7A450G51, Lj2A1095G43, Lj8A42G20, Lj2A860T8, Lj1A979T79, Lj6A804T67, Lj9C499G5, Lj5A139T83, Lj4A198G29

RNA processing > pre-mRNA splicing > U1/U2/U4/U5-associated Sm accessory ribonucleoprotein complex (6):
Lj9P663T35 Lj4A805T23 Lj1C45G8 Lj1C898G18 Lj5C81T13 Lj4A10T83

RNA processing > pre-mRNA splicing > U6-associated LSm accessory ribonucleoprotein complex (1):
- Lj6C614G9

RNA processing > pre-mRNA splicing > U12-type-intron-specific minor spliceosome (8):
Lj1A1139T47, Lj1C183T3, Lj2A50T27, Lj2C21T5, Lj3P841T29, Lj6A807T86, Lj7C506T5, Lj8C30T5

RNA processing > pre-mRNA splicing > spliceosome-associated non-snRNP MOS4-associated complex (MAC) (19):
- Lj2A1006G35
- Lj2A1075T34
- Lj2C247T7
- Lj3A1052T30
- Lj3A648G42
- Lj4A308T25
- Lj5A178G71
- Lj5A229T67
- Lj5A264T26
- Lj6A594T94
- Lj6C290G5
- Lj7A515T86
- Lj7P662T23
- Lj8A210T85
- Lj8A420G13
- Lj8C416G1
- Lj8P410T5
- Lj9A422G65
- Lj9A630T39

RNA processing > pre-mRNA splicing > spliceosome-associated non-snRNP factor activities (31):
Lj1C992T2 Lj3A1017G50 Lj6A804T65 Lj2C1151G12 Lju41A10G41 Lju9216A0T8 Lj3C975T6 Lj8A29G40 Lj8C93T4 Lj7A747T81 Lj2A1193T38 Lj1C26G3 Lj9C233G3 Lj3A900T41 Lju99C1T6 Lj7A519T43 Lj2C624T4 Lj5C794T2 Lj1A1135T85 Lj3A909T47 Lj8A523G41 Lj3C896T8 Lj8C83T18 Lju99C4T1 Lj2C103T9
Lj9C410G7 Lj4A920T60 Lj9A601T38 Lj1C929T9 Lj6A761T52 Lj5A394G29

RNA processing > pre-mRNA splicing > spliceosome assembly and disassembly (26):
- Lj1A686T46
- Lj1C688T0
- Lj1C688T1
- Lj1P1157T27
- Lj1P1235T81
- Lj1P871T68
- Lj5A314T76
- Lj5A708G44
- Lj5A70T52
- Lj5C103G8
- Lj5C105T19
- Lj5C314G2
- Lj5P331T27
- Lj5P331T31
- Lj6A60T46
- Lj6A766T32
- Lj6A778G59
- Lj7C721G3
- Lj8C411G3
- Lj8C80G9
- Lj9A25T22
- Lj9C24T10
- Lj9C25T5
- Lj9P219T21
- Lju926C12T4
- Lju99C12T8

RNA processing > pre-mRNA splicing > intron-lariat-RNA degrading (1):
Lj4A81G69
